Ubiquinone and other terpenoid-quinone biosynthesis - Telluria mixta
KEGG pathway tmj00130
Organism: Telluria mixta (Prokaryotes > Bacteria > Betaproteobacteria > Telluria)
Genes are placed on KEGG's reference pathway by orthology. The organism may not use every step.
Class: Metabolism > Metabolism of cofactors and vitamins

## Ubiquinone biosynthesis, prokaryotes, chorismate (+ polyprenyl-PP) => ubiquinol (module M00117, complete in this genome)
1) Chorismate <=> 4-Hydroxybenzoate. 4-Hydroxybenzoate + Pyruvate <=> Chorismate (R01302, EC 4.1.3.40). Catalysed by chorismate lyase: P0M04_12840.
2) 4-Hydroxybenzoate + all-trans-Polyprenyl diphosphate => 4-Hydroxy-3-polyprenylbenzoate. all-trans-Polyprenyl diphosphate + 4-Hydroxybenzoate <=> 4-Hydroxy-3-polyprenylbenzoate + Diphosphate (R05000, EC 2.5.1.39). Catalysed by 4-hydroxybenzoate polyprenyltransferase: ubiA (P0M04_03800).
3) 4-Hydroxy-3-polyprenylbenzoate => 2-Polyprenylphenol. 2-Polyprenylphenol + CO2 <=> 4-Hydroxy-3-polyprenylbenzoate (R04985, EC 4.1.1.98). Catalysed by 4-hydroxy-3-polyprenylbenzoate decarboxylase: ubiD (P0M04_32435); flavin prenyltransferase: P0M04_09730.
4) 2-Polyprenylphenol => 2-Polyprenyl-6-hydroxyphenol. 2-Polyprenylphenol + NADPH + H+ + Oxygen <=> 2-Polyprenyl-6-hydroxyphenol + NADP+ + H2O (R08768, EC 1.14.13.240). Catalysed by 2-polyprenylphenol 6-hydroxylase: P0M04_05250.
5) 2-Polyprenyl-6-hydroxyphenol => 2-Polyprenyl-6-methoxyphenol. 2-Polyprenyl-6-hydroxyphenol + S-Adenosyl-L-methionine <=> 2-Polyprenyl-6-methoxyphenol + S-Adenosyl-L-homocysteine (R08769, EC 2.1.1.222). Catalysed by 2-polyprenyl-6-hydroxyphenyl methylase / 3-demethylubiquinone-9 3-methyltransferase: ubiG (P0M04_00795).
6) 2-Polyprenyl-6-methoxyphenol => 2-Methoxy-6-all-trans-polyprenyl-1,4-benzoquinol. 2-Polyprenyl-6-methoxyphenol + Oxygen <=> 2-Methoxy-6-all-trans-polyprenyl-1,4-benzoquinol + H2O (R12658, EC 1.14.13.-). Catalysed by 2-octaprenyl-6-methoxyphenol hydroxylase: P0M04_11200.
7) 2-Methoxy-6-all-trans-polyprenyl-1,4-benzoquinol => 5-Methoxy-2-methyl-3-(all-trans-polyprenyl)benzene-1,4-diol. S-Adenosyl-L-methionine + 2-Methoxy-6-all-trans-polyprenyl-1,4-benzoquinol <=> S-Adenosyl-L-homocysteine + 5-Methoxy-2-methyl-3-(all-trans-polyprenyl)benzene-1,4-diol (R09737, EC 2.1.1.201). Catalysed by demethylmenaquinone methyltransferase / 2-methoxy-6-polyprenyl-1,4-benzoquinol methylase: ubiE (P0M04_06560).
8) 5-Methoxy-2-methyl-3-(all-trans-polyprenyl)benzene-1,4-diol => 3-Demethylubiquinol. 5-Methoxy-2-methyl-3-(all-trans-polyprenyl)benzene-1,4-diol + Reduced acceptor + Oxygen <=> 3-Demethylubiquinol + Acceptor + H2O (R12067, EC 1.14.99.60). Catalysed by 3-demethoxyubiquinol 3-hydroxylase: coq7 (P0M04_04415).
9) 3-Demethylubiquinol => Ubiquinol. S-Adenosyl-L-methionine + 3-Demethylubiquinol <=> S-Adenosyl-L-homocysteine + Ubiquinol (R12657, EC 2.1.1.64). Catalysed by 2-polyprenyl-6-hydroxyphenyl methylase / 3-demethylubiquinone-9 3-methyltransferase: ubiG.

## Ubiquinone biosynthesis, O2-independent, prokaryotes, chorismate (+ polyprenyl-PP) => ubiquinol (module M00989, complete in this genome)
1) Chorismate <=> 4-Hydroxybenzoate. Reaction R01302 (P0M04_12840), as in step 1 of module M00117.
2) 4-Hydroxybenzoate + all-trans-Polyprenyl diphosphate => 4-Hydroxy-3-polyprenylbenzoate. Reaction R05000 (ubiA), as in step 2 of module M00117.
3) 4-Hydroxy-3-polyprenylbenzoate => 2-Polyprenylphenol. Reaction R04985 (ubiD, P0M04_09730), as in step 3 of module M00117.
4) 2-Polyprenylphenol => 2-Polyprenyl-6-hydroxyphenol. 2-Polyprenylphenol + Prephenate + Acceptor <=> 2-Polyprenyl-6-hydroxyphenol + Phenylpyruvate + CO2 + Reduced acceptor (R13439, EC 1.97.1.15). Catalysed by 2-(all-trans-polyprenyl)phenol 6-hydroxylase (prephenate) UbiU: P0M04_22625; 2-(all-trans-polyprenyl)phenol 6-hydroxylase (prephenate) UbiV: P0M04_22620.
5) 2-Polyprenyl-6-hydroxyphenol => 2-Polyprenyl-6-methoxyphenol. Reaction R08769 (ubiG), as in step 5 of module M00117.
6) 2-Polyprenyl-6-methoxyphenol => 2-Methoxy-6-all-trans-polyprenyl-1,4-benzoquinol. 2-Polyprenyl-6-methoxyphenol + Prephenate + Acceptor <=> 2-Methoxy-6-all-trans-polyprenyl-1,4-benzoquinol + Phenylpyruvate + CO2 + Reduced acceptor (R13440, EC 1.97.1.15). Catalysed by 2-(all-trans-polyprenyl)phenol 6-hydroxylase (prephenate) UbiU: P0M04_22625; 2-(all-trans-polyprenyl)phenol 6-hydroxylase (prephenate) UbiV: P0M04_22620.
7) 2-Methoxy-6-all-trans-polyprenyl-1,4-benzoquinol => 5-Methoxy-2-methyl-3-(all-trans-polyprenyl)benzene-1,4-diol. Reaction R09737 (ubiE), as in step 7 of module M00117.
8) 5-Methoxy-2-methyl-3-(all-trans-polyprenyl)benzene-1,4-diol => 3-Demethylubiquinol. 5-Methoxy-2-methyl-3-(all-trans-polyprenyl)benzene-1,4-diol + Prephenate + Acceptor <=> 3-Demethylubiquinol + Phenylpyruvate + CO2 + Reduced acceptor (R13441, EC 1.97.1.15). Catalysed by 2-(all-trans-polyprenyl)phenol 6-hydroxylase (prephenate) UbiU: P0M04_22625; 2-(all-trans-polyprenyl)phenol 6-hydroxylase (prephenate) UbiV: P0M04_22620.
9) 3-Demethylubiquinol => Ubiquinol. Reaction R12657 (ubiG), as in step 9 of module M00117.

## Further reactions
* Demethylmenaquinol => Menaquinol. Demethylmenaquinol + S-Adenosyl-L-methionine <=> Menaquinol + S-Adenosyl-L-homocysteine (R09736, EC 2.1.1.163). Catalysed by demethylmenaquinone methyltransferase / 2-methoxy-6-polyprenyl-1,4-benzoquinol methylase: ubiE.
* Phylloquinone => Phylloquinol. Phylloquinone + NADH + H+ <=> Phylloquinol + NAD+ (R03816, EC 1.6.5.2). Catalysed by NAD(P)H dehydrogenase (quinone): P0M04_15895; NAD(P)H dehydrogenase (quinone): P0M04_20210, wrbA (P0M04_25445), wrbA (P0M04_27560).
* Links 2-Polyprenyl-3-methyl-6-methoxy-1,4-benzoquinone and 2-Polyprenyl-3-methyl-5-hydroxy-6-methoxy-1,4-benzoquinone. 2-Polyprenyl-3-methyl-6-methoxy-1,4-benzoquinone + Reduced acceptor + Oxygen <=> 2-Polyprenyl-3-methyl-5-hydroxy-6-methoxy-1,4-benzoquinone + Acceptor + H2O (R08775, EC 1.14.13.-). Catalysed by 3-demethoxyubiquinol 3-hydroxylase: coq7.
* Menaquinone => Menaquinol. Menaquinone + H+ + NADH <=> Menaquinol + NAD+ (R02964, EC 1.6.5.2). Catalysed by NAD(P)H dehydrogenase (quinone): P0M04_15895; NAD(P)H dehydrogenase (quinone): P0M04_20210, wrbA.
* 3-(4-Hydroxyphenyl)pyruvate => Homogentisate. 3-(4-Hydroxyphenyl)pyruvate + Oxygen <=> Homogentisate + CO2 (R02521, EC 1.13.11.27). Catalysed by 4-hydroxyphenylpyruvate dioxygenase: hppD (P0M04_25865).
* 2-Polyprenyl-6-methoxyphenol + Oxygen <=> 2-Polyprenyl-6-methoxy-1,4-benzoquinone + H2O (R08773, EC 1.14.13.-). Catalysed by 2-octaprenyl-6-methoxyphenol hydroxylase: P0M04_11200.
* 2-Polyprenyl-6-methoxy-1,4-benzoquinone + S-Adenosyl-L-methionine <=> 2-Polyprenyl-3-methyl-6-methoxy-1,4-benzoquinone + S-Adenosyl-L-homocysteine (R08774). Catalysed by demethylmenaquinone methyltransferase / 2-methoxy-6-polyprenyl-1,4-benzoquinol methylase: ubiE.

## Other genes on the map
* P0M04_22615: SCP2 sterol-binding domain-containing protein [K24843]

## Modules complete in this genome
* Ubiquinone biosynthesis, prokaryotes, chorismate (+ polyprenyl-PP) => ubiquinol (M00117)
* Ubiquinone biosynthesis, O2-independent, prokaryotes, chorismate (+ polyprenyl-PP) => ubiquinol (M00989)
